A KEGG organism pathway
Organism: Pseudorhizobium banfieldiae (Prokaryotes > Bacteria > Alphaproteobacteria > Pseudorhizobium)
Genes are placed on KEGG's reference pathway by orthology. The organism may not use every step.

## Reactions
L-Glutamate => 2-Oxoglutarate. L-Glutamate + NAD+ + H2O <=> 2-Oxoglutarate + Ammonia + NADH + H+ (R00243, EC 1.4.1.2). Catalysed by glutamate dehydrogenase: NT26_3803.
Taurine => 5-L-Glutamyl-taurine. (5-L-Glutamyl)-peptide + Taurine <=> Peptide + 5-L-Glutamyl-taurine (R01687, EC 2.3.2.2). Catalysed by gamma-glutamyltranspeptidase / glutathione hydrolase: ggt (NT26_1250), NT26_3924.
L-Alanine <=> Pyruvate. L-Alanine + NAD+ + H2O <=> Pyruvate + Ammonia + NADH + H+ (R00396, EC 1.4.1.1). Catalysed by alanine dehydrogenase: ald (NT26_1546).

Name of this pathway: Taurine and hypotaurine metabolism - Pseudorhizobium banfieldiae
KEGG pathway rht00430
Class: Metabolism > Metabolism of other amino acids
